A KEGG organism pathway
Organism: Borrelia chilensis (Prokaryotes > Bacteria > Spirochaetota > Borreliella)
The steps and any description are KEGG's general ones. This genome's genes are matched to them by orthology.

[Reaction sequence 1]
1) Acetyl-CoA <=> Acetyl phosphate. Acetyl-CoA + Orthophosphate <=> CoA + Acetyl phosphate (R00230, EC 2.3.1.8). Catalysed by phosphate acetyltransferase: OY14_02920.
2) Acetyl phosphate <=> Acetate. ATP + Acetate <=> ADP + Acetyl phosphate (R00315, EC 2.7.2.1). Catalysed by acetate kinase: OY14_03105.

The pathway described above: Taurine and hypotaurine metabolism - Borrelia chilensis
KEGG pathway bchi00430
Class: Metabolism > Metabolism of other amino acids

[Modules complete in this genome]
Phosphate acetyltransferase-acetate kinase pathway, acetyl-CoA => acetate (M00579)
